Biotin biosynthesis in Frankia torreyi

Class: Cofactor biosynthesis. Proteins placed by automatic annotation (unreviewed entries).

Sub-pathway: 7,8-diaminononanoate from 8-amino-7-oxononanoate (SAM route)
Step 1 of 1: adenosylmethionine--8-amino-7-oxononanoate transaminase (EC 2.6.1.62). Genes: bioA (FF36_06087, A0A0D8B620)
  (8S)-8-amino-7-oxononanoate + S-adenosyl-L-methionine = S-adenosyl-4-methylsulfanyl-2-oxobutanoate + (7R,8S)-7,8-diammoniononanoate [RHEA:16861]

Sub-pathway: biotin from 7,8-diaminononanoate
Step 1 of 2: dethiobiotin synthase (EC 6.3.3.3). Genes: bioD (FF36_02711, A0A0D8BHN3)
  (7R,8S)-7,8-diammoniononanoate + CO2 + ATP = (4R,5S)-dethiobiotin + ADP + phosphate + 3 H(+) [RHEA:15805]
Step 2 of 2: biotin synthase (EC 2.8.1.6). Genes: bioB (FF36_02710, A0A0D8BFK5)
  (4R,5S)-dethiobiotin + (sulfur carrier)-SH + 2 reduced [2Fe-2S]-[ferredoxin] + 2 S-adenosyl-L-methionine = (sulfur carrier)-H + biotin + 2 5'-deoxyadenosine + 2 L-methionine + 2 oxidized [2Fe-2S]-[ferredoxin] [RHEA:22060]
